A KEGG organism pathway
Organism: Sulfurimicrobium lacus skT11 (Prokaryotes > Bacteria > Betaproteobacteria > Sulfurimicrobium)
The steps and any description are KEGG's general ones. This genome's genes are matched to them by orthology.
Only part of this genome's gene assignments is listed here.

## Reaction sequence 1
1) Phosphatidate => CDP-diacylglycerol. CTP + Phosphatidate <=> Diphosphate + CDP-diacylglycerol (R01799, EC 2.7.7.41). Catalysed by phosphatidate cytidylyltransferase: cdsA (SKTS_10900).
2) CDP-diacylglycerol => Phosphatidylserine. CDP-diacylglycerol + L-Serine <=> CMP + Phosphatidylserine (R01800, EC 2.7.8.8). Catalysed by CDP-diacylglycerol---serine O-phosphatidyltransferase: SKTS_12410, pssA (SKTS_20950).
3) Phosphatidylserine => Phosphatidylethanolamine. Phosphatidylserine <=> Phosphatidylethanolamine + CO2 (R02055, EC 4.1.1.65). Catalysed by phosphatidylserine decarboxylase: psd (SKTS_12420).

## Further reactions
1,2-Diacyl-sn-glycerol => Phosphatidate. ATP + 1,2-Diacyl-sn-glycerol <=> ADP + Phosphatidate (R02240, EC 2.7.1.107). Catalysed by diacylglycerol kinase (ATP): dgkA (SKTS_02170).
Phosphatidylcholine => 1-Acyl-sn-glycero-3-phosphocholine. Phosphatidylcholine + H2O <=> 1-Acyl-sn-glycero-3-phosphocholine + Fatty acid (R01315, EC 3.1.1.4). Catalysed by phospholipase A1/A2: SKTS_10040.
Phosphatidylcholine => 2-Acyl-sn-glycero-3-phosphocholine. Phosphatidylcholine + H2O <=> 2-Acyl-sn-glycero-3-phosphocholine + Fatty acid (R01316, EC 3.1.1.32). Catalysed by phospholipase A1/A2: SKTS_10040.
sn-Glycerol 3-phosphate <=> Glycerone phosphate. sn-Glycerol 3-phosphate + NAD+ <=> Glycerone phosphate + NADH + H+ (R00842, EC 1.1.1.94). Catalysed by glycerol-3-phosphate dehydrogenase (NAD(P)+): gpsA (SKTS_02750).
sn-Glycerol 3-phosphate <=> Glycerone phosphate. sn-Glycerol 3-phosphate + NADP+ <=> Glycerone phosphate + NADPH + H+ (R00844, EC 1.1.1.94). Catalysed by glycerol-3-phosphate dehydrogenase (NAD(P)+): gpsA.
sn-Glycerol 3-phosphate => 1-Acyl-sn-glycerol 3-phosphate. Acyl phosphate + sn-Glycerol 3-phosphate <=> 1-Acyl-sn-glycerol 3-phosphate + Orthophosphate (R12241, EC 2.3.1.275). Catalysed by acyl phosphate:glycerol-3-phosphate acyltransferase: plsY (SKTS_04620).
Phosphatidylserine => 2-Acyl-sn-glycero-3-phosphoserine. Phosphatidylserine + H2O <=> 2-Acyl-sn-glycero-3-phosphoserine + Fatty acid (R04034, EC 3.1.1.32). Catalysed by phospholipase A1/A2: SKTS_10040.
Phosphatidylethanolamine => 1-Acyl-sn-glycero-3-phosphoethanolamine. Phosphatidylethanolamine + H2O <=> 1-Acyl-sn-glycero-3-phosphoethanolamine + Fatty acid (R02053, EC 3.1.1.4). Catalysed by phospholipase A1/A2: SKTS_10040.
Phosphatidylethanolamine => 2-Acyl-sn-glycero-3-phosphoethanolamine. Phosphatidylethanolamine + H2O <=> 2-Acyl-sn-glycero-3-phosphoethanolamine + Fatty acid (R02054, EC 3.1.1.32). Catalysed by phospholipase A1/A2: SKTS_10040.
2-Acyl-sn-glycero-3-phosphoethanolamine => Phosphatidylethanolamine. Acyl-[acyl-carrier protein] + 2-Acyl-sn-glycero-3-phosphoethanolamine <=> Acyl-carrier protein + Phosphatidylethanolamine (R04864, EC 2.3.1.40). Catalysed by acyl-[acyl-carrier-protein]-phospholipid O-acyltransferase / long-chain-fatty-acid--[acyl-carrier-protein] ligase: SKTS_08220.
CDP-diacylglycerol => Phosphatidylglycerophosphate. CDP-diacylglycerol + sn-Glycerol 3-phosphate <=> CMP + Phosphatidylglycerophosphate (R01801, EC 2.7.8.5). Catalysed by CDP-diacylglycerol---glycerol-3-phosphate 3-phosphatidyltransferase: pgsA (SKTS_19060).
Phosphatidylglycerophosphate => Phosphatidylglycerol. Phosphatidylglycerophosphate + H2O <=> Phosphatidylglycerol + Orthophosphate (R02029, EC 3.1.3.27). Catalysed by phosphatidylglycerophosphatase A: SKTS_27160.
Phosphatidylglycerol => Cardiolipin. 2 Phosphatidylglycerol <=> Cardiolipin + Glycerol (R07390, EC 2.7.8.-). Catalysed by cardiolipin synthase A/B: clsB (SKTS_06120).

The pathway described above: Glycerophospholipid metabolism - Sulfurimicrobium lacus skT11
KEGG pathway slac00564
Class: Metabolism > Lipid metabolism

## Modules complete in this genome
Phosphatidylethanolamine (PE) biosynthesis, PA => PS => PE (M00093)
